Citric Acid Cycle in Halomonas smyrnensis AAD6
Subsystem of EMBL GEMs Halomonas smyrnensis AAD6, a genome-scale metabolic model of Halomonas smyrnensis AAD6. It holds 11 reactions and 18 genes.
The model file names no subsystems; reactions are grouped by the subsystem or pathway that their identifiers have in BiGG, VMH, KEGG or MetaCyc, so a group may be only a fragment of its pathway.

- CoA + S Succinyldihydrolipoamide -> Succinyl-CoA + Dihydrolipoamide in the cytosol. Oxoglutarate dehydrogenase (dihydrolipoamide S-succinyltransferase) (EC 2.3.1.61), encoded by WP_016856038.1.
- ATP + CoA + Succinate <-> ADP + Phosphate + Succinyl-CoA in the cytosol. Succinyl-CoA synthetase (ADP-forming) (EC 6.2.1.5), encoded by WP_016856035.1 and WP_016856036.1.
- Fumarate + H2O <-> L-Malate in the cytosol. Fumarase (EC 4.2.1.2), encoded by WP_016854676.1 or WP_016854874.1.
- L-Malate + NAD+ <-> H+ + NADH + Oxaloacetate in the cytosol. Malate dehydrogenase (EC 1.1.1.37), encoded by WP_016856146.1 or WP_083868091.1.
- Acetyl-CoA + H2O + Oxaloacetate -> Citrate + CoA + H+ in the cytosol. Citrate synthase (EC 2.3.3.3), encoded by WP_026068554.1.
- Citrate <-> Isocitrate in the cytosol. Aconitase (EC 4.2.1.3), encoded by WP_016853435.1 or WP_016854714.1.
- Cis-Aconitate + H2O <-> Isocitrate in the cytosol. Aconitase (half-reaction B, Isocitrate hydro-lyase) (EC 4.2.1.3), encoded by WP_016853435.1 or WP_016854714.1.
- Isocitrate + NADP+ <-> 2-Oxoglutarate + CO2 + NADPH in the cytosol. Isocitrate dehydrogenase (NADP) (EC 1.1.1.42), encoded by WP_016855506.1 or WP_016855968.1.
- 2-Oxoglutarate + CoA + NAD+ -> CO2 + NADH + Succinyl-CoA in the cytosol. 2-Oxogluterate dehydrogenase (EC 2.3.1.61), encoded by WP_016856037.1 and WP_016856038.1 and WP_026068552.1.
- Citrate <-> Cis-Aconitate + H2O in the cytosol. Aconitase (half-reaction A, Citrate hydro-lyase) (EC 4.2.1.3), encoded by WP_016853435.1 or WP_016854714.1.
- FADH2 + Fumarate -> FAD + Succinate in the cytosol. Succinate dehydrogenase (EC 1.3.5.1), encoded by WP_016856040.1 and WP_016856041.1 and WP_016856042.1 and WP_026068553.1.